# Chromatin organisation > nucleosome remodeling > ISWI chromatin remodeling complexes > shared ATPase component (CHR11/CHR17)

Organism: Zea mays
Source: MapMan bin assignment (PLAZA 5.0)

Genes assigned to this bin (1):
- LOC103650180 (probable chromatin-remodeling complex ATPase chain)

Identifier: 12.4.2.1
Parent bin: Chromatin organisation > nucleosome remodeling > ISWI chromatin remodeling complexes
